One subsystem of Path2Models BMID000000141997, a genome-scale metabolic model of Cryptococcus neoformans var. neoformans serotype D (strain B-3501A): 13 reactions and 16 genes.
The model assigns no subsystems; reactions are grouped by the KEGG pathway of their KEGG reaction, so a group may be only a fragment of its pathway. Arrows are two-way because the pipeline did not curate directions.

reaction | equation | compartment | EC | gene rule | PMID
R05982_c | 4 H2O + MNXM6479 <-> 4 D-mannopyranose + MNXM9328 | intracellular | 3.2.1.113 | CNBE4550 | -
alpha 1,2-mannosyloligosaccharide alpha-D-mannohydrolase | H2O + MNXM6479 <-> D-mannopyranose + MNXM7899 | intracellular | 3.2.1.113 | CNBE4550 | -
MNXR60861_i | MNXM13328 + GDP(2-) <-> MNXM7899 + GDP-alpha-D-mannose | intracellular | 2.4.1.232 | CNBA7030 or CNBF3280 | -
glycosyl transferase family 1 protein | GDP-alpha-D-mannose + MNXM9326 <-> GDP(2-) + (alpha-D-Mannosyl)4-beta-D-mannosyl-diacetylchitobiosyldiphosphodolichol | intracellular | 2.4.1.131 | CNBJ3290 | -
R06258_c | Dolichyl phosphate + MNXM9262 <-> Dolichyl phosphate D-mannose + (alpha-D-Mannosyl)4-beta-D-mannosyl-diacetylchitobiosyldiphosphodolichol | intracellular | 2.4.1.258 | CNBI2040 | -
MNXR36298_i | Dolichyl phosphate + MNXM9273 <-> Dolichyl phosphate D-mannose + MNXM9265 | intracellular | 2.4.1.260 | CNBC3790 | -
R06261_c | Dolichyl phosphate D-mannose + MNXM9273 <-> (alpha-D-Mannosyl)8-beta-D-mannosyl-diacetylchitobiosyldiphosphodolichol + Dolichyl phosphate | intracellular | 2.4.1.261 | CNBF3770 | -
GDPmannose:glycolipid 1,3-alpha-D-mannosyltransferase | GDP(2-) + alpha-D-Mannosyl-beta-D-mannosyl-diacetylchitobiosyldiphosphodolichol <-> beta-D-Mannosyldiacetylchitobiosyldiphosphodolichol + GDP-alpha-D-mannose | intracellular | 2.4.1.132 | CNBD5610 | -
GDPmannose:chitobiosyldiphosphodolichol beta-D-mannosyltransferase | GDP(2-) + beta-D-Mannosyldiacetylchitobiosyldiphosphodolichol <-> N,N'-Diacetylchitobiosyldiphosphodolichol + GDP-alpha-D-mannose | intracellular | 2.4.1.142 | CNBA6490 | -
UDP-N-acetyl-D-glucosamine:N-acetyl-D-glucosaminyl diphosphodolichol N-acetyl-D-glucosaminyltransferase | H(+) + UDP + N,N'-Diacetylchitobiosyldiphosphodolichol <-> UDP-N-acetyl-alpha-D-glucosamine(2-) + N-Acetyl-D-glucosaminyldiphosphodolichol | intracellular | 2.4.1.141 | CNBB3880 or CNBB0300 | -
GDP-mannose:glycolipid 1,2-alpha-D-mannosyltransferase | GDP-alpha-D-mannose + MNXM9296 <-> GDP(2-) + MNXM9326 | intracellular | 2.4.1.131 | CNBJ3290 | -
GDP-D-mannose:D-Man-alpha-(1->3)-D-Man-beta-(1->4)-D-GlcNAc-beta-(1->4)-D-GlcNAc-diphosphodolichol alpha-6-mannosyltransferase | GDP(2-) + MNXM9296 <-> alpha-D-Mannosyl-beta-D-mannosyl-diacetylchitobiosyldiphosphodolichol + GDP-alpha-D-mannose | intracellular | 2.4.1.257 | CNBD5610 | -
R05976_c | Dolichyl diphosphate + MNXM9288 <-> Protein asparagine + MNXM9308 | intracellular | 2.4.99.18 | CNBH1740 or CNBA4360 or CNBB0190 or CNBJ1730 or CNBJ2010 | -

Subsystem: Various types of N-glycan biosynthesis